EMBL GEMs Intrasporangium chromatireducens Q5 1: Pentose phosphate pathway
Organism: Intrasporangium chromatireducens Q5 1
9 reactions and 11 genes.
The model file names no subsystems; reactions are grouped by the subsystem or pathway that their identifiers have in BiGG, VMH, KEGG or MetaCyc, so a group may be only a fragment of its pathway.

1. 2-dehydro-3-deoxy-phosphogluconate aldolase (EDA), EC 4.1.2.55
   2-Dehydro-3-deoxy-D-gluconate 6-phosphate → Glyceraldehyde 3-phosphate + Pyruvate  (cytosol)
   Genes: WP_034719032.1 or WP_081793944.1

2. Transaldolase (TALA), EC 2.2.1.2
   Glyceraldehyde 3-phosphate + Sedoheptulose 7-phosphate ⇌ D-Erythrose 4-phosphate + D-Fructose 6-phosphate  (cytosol)
   Genes: WP_034715710.1

3. Transketolase (TKT2), EC 2.2.1.1
   D-Erythrose 4-phosphate + D-Xylulose 5-phosphate ⇌ D-Fructose 6-phosphate + Glyceraldehyde 3-phosphate  (cytosol)
   Genes: WP_034715680.1

4. Transketolase (TKT1), EC 2.2.1.1
   Alpha-D-Ribose 5-phosphate + D-Xylulose 5-phosphate ⇌ Glyceraldehyde 3-phosphate + Sedoheptulose 7-phosphate  (cytosol)
   Genes: WP_034715680.1

5. Beta-D-Glucose-6-phosphate NADP+ 1-oxoreductase (G6PBDH), EC 1.1.1.49
   NADP+ + Beta D glucose 6 phosphate → 6-phospho-D-glucono-1,5-lactone + H+ + NADPH  (cytosol)
   Genes: WP_034716216.1

6. Glucose 6-phosphate dehydrogenase (G6PDH2r), EC 1.1.1.49
   D-Glucose 6-phosphate + NADP+ ⇌ 6-phospho-D-glucono-1,5-lactone + H+ + NADPH  (cytosol)
   Genes: WP_034716216.1 or WP_034717391.1

7. Phosphogluconate dehydrogenase (GND), EC 1.1.1.44
   6-Phospho-D-gluconate + NADP+ → CO2 + NADPH + D-Ribulose 5-phosphate  (cytosol)
   Genes: WP_034718600.1 or WP_081793612.1

8. Ribulose 5-phosphate 3-epimerase (RPE), EC 5.1.3.1
   D-Ribulose 5-phosphate ⇌ D-Xylulose 5-phosphate  (cytosol)
   Genes: WP_034719723.1

9. Ribose-5-phosphate isomerase (RPI), EC 5.3.1.6
   Alpha-D-Ribose 5-phosphate ⇌ D-Ribulose 5-phosphate  (cytosol)
   Genes: WP_034712627.1 or WP_034720174.1